# RNA processing > organelle machinery > ribonuclease activities

Organism: Punica granatum
Source: MapMan bin assignment (PLAZA 5.0)

RNA processing > organelle machinery > ribonuclease activities > polynucleotide phosphorylase (PNP) (3):
PGR083G0169, PGR042G2066, PGR042G1483

RNA processing > organelle machinery > ribonuclease activities > exoribonuclease (RNase R) (1):
PGR004G0811

RNA processing > organelle machinery > ribonuclease activities > endoribonuclease (RNase E) (1):
PGR031G1410

RNA processing > organelle machinery > ribonuclease activities > exo-/endoribonuclease (RNase J) (1):
PGR083G0639

RNA processing > organelle machinery > ribonuclease activities > endoribonuclease (CSP41) (2):
PGR031G1645, PGR119G2486

RNA processing > organelle machinery > ribonuclease activities > exoribonuclease (ERIL) (1):
PGR083G0421

RNA processing > organelle machinery > ribonuclease activities > endoribonuclease (MNU) (1):
- PGR119G1219

RNA processing > organelle machinery > ribonuclease activities > endoribonuclease (RNC3/4) (2):
- PGR044G1952
- PGR044G2333

RNA processing > organelle machinery > ribonuclease activities > endoribonuclease (YbeY) (1):
PGR031G3150

Identifier: 16.11.1
Parent bin: RNA processing > organelle machinery
Child terms with annotated genes: RNA processing > organelle machinery > ribonuclease activities > polynucleotide phosphorylase (PNP) (3); RNA processing > organelle machinery > ribonuclease activities > exoribonuclease (RNase R) (1); RNA processing > organelle machinery > ribonuclease activities > endoribonuclease (RNase E) (1); RNA processing > organelle machinery > ribonuclease activities > exo-/endoribonuclease (RNase J) (1); RNA processing > organelle machinery > ribonuclease activities > endoribonuclease (CSP41) (2); RNA processing > organelle machinery > ribonuclease activities > exoribonuclease (ERIL) (1); RNA processing > organelle machinery > ribonuclease activities > endoribonuclease (MNU) (1); RNA processing > organelle machinery > ribonuclease activities > endoribonuclease (RNC3/4) (2); RNA processing > organelle machinery > ribonuclease activities > endoribonuclease (YbeY) (1)
